Lipopolysaccharide biosynthesis in Desulfovibrio piger ATCC 29098
Subsystem of AGORA2 Desulfovibrio piger ATCC 29098, a genome-scale metabolic model of Desulfovibrio piger ATCC 29098, version 2.01. It holds 30 reactions and 5 genes.

1. 3-deoxy-D-manno-octulosonic-acid 8-phosphate synthease, reversible, EC 2.5.1.55
   D-Arabinose 5-phosphate + H2O + Phosphoenolpyruvate <=> 3-Deoxy-D-manno-octulosonate 8-phosphate + phosphate  (cytosol)
   Genes: 411464.8.peg.1284

2. 3-Deoxy-D-manno-octulosonate synthase, EC 4.1.2.23
   D-Arabinose + Pyruvate => 3-Deoxy-D-manno-2-octulosonate  (cytosol)

3. 3-deoxy-manno-octulosonate cytidylyltransferase, EC 2.7.7.38
   CTP + 3-Deoxy-D-manno-2-octulosonate => CMP-3-deoxy-D-manno-octulosonate + Diphosphate  (cytosol)
   Genes: 411464.8.peg.1283 or 411464.8.peg.2358

4. 3-deoxy-D-manno-octulosonic acid transferase, EC 2.4.99.13
   CMP-3-deoxy-D-manno-octulosonate + KDO-lipid IV(A) <=> CMP + H+ + KDO(2)-lipid IV(A)  (cytosol)

5. Endotoxin Synthesis (lauroyl transferase), EC 2.3.1.-
   Dodecanoyl-ACP (n-C12:0ACP) + KDO(2)-lipid IV(A) => acyl carrier protein + KDO(2)-lipid IV(A) with laurate  (cytosol)

6. Endotoxin Synthesis (myristoyl transferase), EC 2.3.1.-
   KDO(2)-lipid IV(A) with laurate + Myristoyl-ACP (n-C14:0ACP) => acyl carrier protein + KDO(2)-lipid (A)  (cytosol)

7. heptosyltransferase I (LPS core synthesis), EC 2.4.1.-
   ADP-L-glycero-D-manno-heptose + KDO(2)-lipid (A) => ADP + H+ + heptosyl-kdo2-lipidA  (cytosol)

8. heptosyltransferase II (LPS core synthesis), EC 2.4.1.-
   ADP-L-glycero-D-manno-heptose + heptosyl-kdo2-lipidA => ADP + H+ + heptosyl-heptosyl-kdo2-lipidA  (cytosol)

9. LPS heptose kinase I (LPS core synthesis), EC 2.7.1.166
   ATP + heptosyl-heptosyl-kdo2-lipidA => ADP + H+ + phospho-heptosyl-heptosyl-kdo2-lipidA  (cytosol)

10. heptosyltransferase III (LPS core synthesis), EC 2.4.1.-
   ADP-L-glycero-D-manno-heptose + phospho-heptosyl-heptosyl-kdo2-lipidA => ADP + H+ + heptosyl-phospho-heptosyl-heptosyl-kdo2-lipidA  (cytosol)

11. LPS heptose kinase II (LPS core synthesis), EC 2.7.1.167
   ATP + heptosyl-phospho-heptosyl-heptosyl-kdo2-lipidA => ADP + H+ + phospho-heptosyl-phospho-heptosyl-heptosyl-kdo2-lipidA  (cytosol)

12. 3-deoxy-D-manno-octulosonic acid transferase III (LPS core biosynthesis), EC 2.4.99.12
   CMP-3-deoxy-D-manno-octulosonate + phospho-heptosyl-phospho-heptosyl-heptosyl-kdo2-lipidA => CMP + H+ + kdo-phospho-heptosyl-phospho-heptosyl-heptosyl-kdo2-lipidA  (cytosol)

13. rhamnosyltransferase I (LPS core biosynthesis), EC 2.4.1.-
   dTDP-L-rhamnose + kdo-phospho-heptosyl-phospho-heptosyl-heptosyl-kdo2-lipidA => dTDP + H+ + inner core oligosaccharide lipid A (E coli)  (cytosol)

14. glucosyltransferase I (LPS core synthesis), EC 2.4.1.-
   inner core oligosaccharide lipid A (E coli) + UDPglucose => glucosyl-inner core oligosaccharide lipid A + H+ + UDP  (cytosol)

15. galactosyltransferase I (LPS core synthesis), EC 2.4.1.-
   glucosyl-inner core oligosaccharide lipid A + UDPglucose => galactosyl-glucosyl-inner core oligosaccharide lipid A + H+ + UDP  (cytosol)

16. glucosyltransferase II (LPS core synthesis), EC 2.4.1.-
   galactosyl-glucosyl-inner core oligosaccharide lipid A + UDPglucose => glucosyl-galactosyl-glucosyl-inner core oligosaccharide lipid A + H+ + UDP  (cytosol)

17. glucosyltransferase III (LPS core synthesis), EC 2.4.1.-
   glucosyl-galactosyl-glucosyl-inner core oligosaccharide lipid A + UDPglucose => glucosyl-glucosyl-galactosyl-glucosyl-inner core oligosaccharide lipid A + H+ + UDP  (cytosol)

18. heptosyltransferase IV (LPS core synthesis), EC 2.4.1.56
   ADP-L-glycero-D-manno-heptose + glucosyl-glucosyl-galactosyl-glucosyl-inner core oligosaccharide lipid A => ADP + core oligosaccharide lipid A + H+  (cytosol)

19. 3-deoxy-D-manno-octulosonic acid transferase, EC 2.4.99.12
   CMP-3-deoxy-D-manno-octulosonate + 2,3,23-Tetrakis(beta-hydroxymyristoyl)-D-glucosaminyl-1,6-beta-D-glucosamine 1,4-bisphosphate => CMP + H+ + KDO-lipid IV(A)  (cytosol)

20. sedoheptulose 7-phosphate isomerase (reversible), EC 5.3.1.-
   Sedoheptulose 7-phosphate <=> D-Glycero-D-manno-heptose 7-phosphate  (cytosol)
   Genes: 411464.8.peg.1070

21. D-glycero-D-manno-heptose 7-phosphate kinase, EC 2.7.1.167, 2.7.7.70
   ATP + D-Glycero-D-manno-heptose 7-phosphate => ADP + D-Glycero-D-manno-heptose 1,7-bisphosphate + H+  (cytosol)

22. D-glycero-D-manno-heptose 1,7-bisphosphate phosphatase, EC 3.1.3.82, 3.1.3.83
   D-Glycero-D-manno-heptose 1,7-bisphosphate + H2O => D-Glycero-D-manno-heptose 1-phosphate + phosphate  (cytosol)

23. D-glycero-D-manno-hepose 1-phosphate adenyltransferase, EC 2.7.1.167, 2.7.7.70
   ATP + D-Glycero-D-manno-heptose 1-phosphate + H+ => ADP-D-glycero-D-manno-heptose + Diphosphate  (cytosol)

24. ADP-D-glycero-D-manno-heptose epimerase, EC 5.1.3.20
   ADP-D-glycero-D-manno-heptose => ADP-L-glycero-D-manno-heptose  (cytosol)

25. dTDP-4-dehydrorhamnose reductase, reversible, EC 1.1.1.133
   dTDP-4-dehydro-6-deoxy-L-mannose(2-) + H+ + NADPH <=> dTDP-L-rhamnose + NADP+  (cytosol)
   Genes: 411464.8.peg.1939

26. UDP-3-O-acetylglucosamine deacetylase, EC 3.5.1.108
   H2O + UDP-3-O-(3-hydroxytetradecanoyl)-N-acetylglucosamine => Acetate + UDP-3-O-(3-hydroxytetradecanoyl)-D-glucosamine  (cytosol)

27. UDP-3-O-(3-hydroxymyristoyl)glucosamine acyltransferase, EC 2.3.1.191
   (R)-3-Hydroxytetradecanoyl-[acyl-carrier protein] + UDP-3-O-(3-hydroxytetradecanoyl)-D-glucosamine => acyl carrier protein + H+ + UDP-2,3-bis(3-hydroxytetradecanoyl)glucosamine  (cytosol)

28. Lipid A disaccaride synthase, EC 2.4.1.182
   2,3-Bis(3-hydroxytetradecanoyl)-beta-D-glucosaminyl 1-phosphate + UDP-2,3-bis(3-hydroxytetradecanoyl)glucosamine => H+ + Lipid A Disaccharide + UDP  (cytosol)

29. Tetraacyldisaccharide 4kinase, EC 2.7.1.130
   ATP + Lipid A Disaccharide => ADP + H+ + 2,3,23-Tetrakis(beta-hydroxymyristoyl)-D-glucosaminyl-1,6-beta-D-glucosamine 1,4-bisphosphate  (cytosol)

30. UDP-sugar hydrolase, EC 3.6.1.45
   H2O + UDP-2,3-bis(3-hydroxytetradecanoyl)glucosamine => 2 H+ + 2,3-Bis(3-hydroxytetradecanoyl)-beta-D-glucosaminyl 1-phosphate + UMP  (cytosol)